A KEGG organism pathway
Organism: Oncorhynchus mykiss (rainbow trout) (Eukaryotes > Animals > Fishes > other Teleostei)
Projected from a reference pathway through KEGG orthologs, so not all of it need apply to this organism.

## Genes
110486535: DNA replication licensing factor mcm5 [K02209; EC 5.6.2.3]
mcm5 (110538499): DNA replication licensing factor mcm5 [K02209; EC 5.6.2.3]
mcm7 (110489022): DNA replication licensing factor MCM7 [K02210; EC 5.6.2.3]
110508600: DNA replication licensing factor mcm4-A [K02212; EC 5.6.2.3]
110530465: DNA replication licensing factor mcm4 [K02212; EC 5.6.2.3]
pola1 (110535443): DNA polymerase alpha catalytic subunit [K02320; EC 2.7.7.7]
pola2 (110489044): DNA polymerase alpha subunit B [K02321]
pole (110535757): DNA polymerase epsilon catalytic subunit A [K02324; EC 2.7.7.7]
pole2 (110498188): DNA polymerase epsilon subunit 2 [K02325; EC 2.7.7.7]
pole3 (110523234): DNA polymerase epsilon subunit 3 [K02326; EC 2.7.7.7]
pold1 (110487419): DNA polymerase delta catalytic subunit [K02327; EC 2.7.7.7]
110534257: DNA polymerase delta catalytic subunit-like [K02327; EC 2.7.7.7]
pold2 (110535104): DNA polymerase delta subunit 2 isoform X1 [K02328]
110493296: DNA replication licensing factor mcm2 [K02540; EC 5.6.2.3]
110528595: DNA replication licensing factor mcm2 [K02540; EC 5.6.2.3]
mcm3l (110524650): MCM3 minichromosome maintenance deficient 3 (S. cerevisiae), like [K02541; EC 5.6.2.3]
mcm3 (110529168): DNA replication licensing factor MCM3 isoform X1 [K02541; EC 5.6.2.3]
110508155: DNA replication licensing factor MCM6 [K02542; EC 5.6.2.3]
mcm6l (110530373): MCM6 minichromosome maintenance deficient 6, like isoform X2 [K02542; EC 5.6.2.3]
110530628: zygotic DNA replication licensing factor mcm6-B [K02542; EC 5.6.2.3]
prim1 (110492372): DNA primase small subunit [K02684; EC 2.7.7.102]
prim2 (110502683): DNA primase large subunit [K02685]
110490261: single-stranded DNA-binding protein, mitochondrial isoform X1 [K03111]
110500213: single-stranded DNA-binding protein, mitochondrial [K03111]
rnh1 (100305327): Ribonuclease H1 [K03469; EC 3.1.26.4]
rnaseh1 (110529818): ribonuclease H1 isoform X1 [K03469; EC 3.1.26.4]
pold3 (110534039): DNA polymerase delta subunit 3 isoform X1 [K03504]
pold4 (100301737): DNA polymerase delta subunit 4 [K03505]
110502819: DNA polymerase epsilon subunit 4 [K03506; EC 2.7.7.7]
110524218: DNA polymerase epsilon subunit 4 isoform X1 [K03506; EC 2.7.7.7]
zgc:110269 (110530008): probable flap endonuclease 1 homolog isoform X1 [K04799; EC 3.1.-.-]
110535235: flap endonuclease 1 [K04799; EC 3.1.-.-]
110523712: proliferating cell nuclear antigen [K04802]
110523713: proliferating cell nuclear antigen [K04802]
110525832: proliferating cell nuclear antigen [K04802]
110536211: proliferating cell nuclear antigen [K04802]
rpa1 (110503940): replication protein A 70 kDa DNA-binding subunit isoform X1 [K07466]
110507776: replication protein A 70 kDa DNA-binding subunit isoform X1 [K07466]
110489231: replication protein A 32 kDa subunit isoform X1 [K10739]
110496416: replication protein A 32 kDa subunit-A [K10739]
rpa2 (110517694): replication protein A 32 kDa subunit [K10739]
rpa3 (100305185): Replication protein A 14 kDa subunit [K10740]
110488133: replication protein A 14 kDa subunit [K10740]
dna2 (110502736): DNA replication ATP-dependent helicase/nuclease DNA2 [K10742; EC 5.6.2.3, 3.1.-.-]
110486088: ribonuclease H2 subunit A [K10743; EC 3.1.26.4]
118938208: ribonuclease H2 subunit A-like [K10743; EC 3.1.26.4]
rnaseh2b (110520519): ribonuclease H2 subunit B isoform X1 [K10744]
rnaseh2c (100301719): ribonuclease H2 subunit C [K10745]
lig1 (110531014): LOW QUALITY PROTEIN: DNA ligase 1 [K10747; EC 6.5.1.1, 6.5.1.6, 6.5.1.7]
110511546: replication factor C subunit 1 [K10754]
110515655: replication factor C subunit 1 [K10754]
110521582: replication factor C subunit 4 isoform X1 [K10755]
110524454: replication factor C subunit 4 isoform X1 [K10755]
rfc2 (110533538): replication factor C subunit 2 isoform X1 [K10755]
rfc5 (110536382): replication factor C subunit 5 [K10756]
rfc3 (118966692): replication factor C subunit 3 [K10756]

This pathway is DNA replication - Oncorhynchus mykiss (rainbow trout).
KEGG pathway omy03030
Class: Genetic Information Processing > Replication and repair

A complex network of interacting proteins and enzymes is required for DNA replication. Generally, DNA replication follows a multistep enzymatic pathway. At the DNA replication fork, a DNA helicase (DnaB or MCM complex) precedes the DNA synthetic machinery and unwinds the duplex parental DNA in cooperation with the SSB or RPA. On the leading strand, replication occurs continuously in a 5 to 3 direction, whereas on the lagging strand, DNA replication occurs discontinuously by synthesis and joining of short Okazaki fragments. In prokaryotes, the leading strand replication apparatus consists of a DNA polymerase (pol III core), a sliding clamp (beta), and a clamp loader (gamma delta complex). The DNA primase (DnaG) is needed to form RNA primers. Normally, during replication of the lagging-strand DNA template, an RNA primer is removed either by an RNase H or by the 5 to 3 exonuclease activity of DNA pol I, and the DNA ligase joins the Okazaki fragments. In eukaryotes, three DNA polymerases (alpha, delta, and epsilon) have been identified. DNA primase forms a permanent complex with DNA polymerase alpha. PCNA and RFC function as a clamp and a clamp loader. FEN 1 and RNase H1 remove the RNA from the Okazaki fragments and DNA ligase I joins the DNA.
